Polypeptide chain elongation in Alkalicoccus daliensis

Class: Protein biosynthesis. Proteins placed by automatic annotation (unreviewed entries).

Other members. Genes: efp (SAMN04488053_101758, A0A1H0B5B7)
